# Glycerolipid metabolism - Rhodococcus pseudokoreensis
KEGG pathway rpsk00561
Organism: Rhodococcus pseudokoreensis (Prokaryotes > Bacteria > Actinomycetota > Rhodococcus)
Genes are placed on KEGG's reference pathway by orthology. The organism may not use every step.
Class: Metabolism > Lipid metabolism

Reactions
- sn-Glycerol 3-phosphate => 1-Acyl-sn-glycerol 3-phosphate. sn-Glycerol 3-phosphate + Acyl-CoA <=> 1-Acyl-sn-glycerol 3-phosphate + CoA (R00851, EC 2.3.1.15). Catalysed by glycerol-3-phosphate O-acyltransferase: JWS13_13370.
- 1-Acyl-sn-glycerol 3-phosphate => Phosphatidate. Phosphatidate + CoA <=> 1-Acyl-sn-glycerol 3-phosphate + Acyl-CoA (R02241, EC 2.3.1.51). Catalysed by 1-acyl-sn-glycerol-3-phosphate acyltransferase: JWS13_22145, JWS13_40635.
- 1,2-Diacyl-sn-glycerol => Triacylglycerol. Triacylglycerol + CoA <=> 1,2-Diacyl-sn-glycerol + Acyl-CoA (R02251, EC 2.3.1.20). Catalysed by wax synthase / diacylglycerol O-acyltransferase: JWS13_07250, JWS13_07900, JWS13_09495, JWS13_13365, JWS13_14690, JWS13_29075, JWS13_37965, JWS13_44930; diacylglycerol O-acyltransferase / trehalose O-mycolyltransferase / mycolyltransferase Ag85: JWS13_17200, JWS13_22745, JWS13_22750.
- 1-Acylglycerol => Glycerol. 1-Acylglycerol + H2O <=> Glycerol + Fatty acid (R01351, EC 3.1.1.23). Catalysed by acylglycerol lipase: JWS13_33565.
- sn-Glycerol 3-phosphate => Glycerol. sn-Glycerol 3-phosphate + H2O <=> Glycerol + Orthophosphate (R00841, EC 3.1.3.21). Catalysed by glycerol-1-phosphatase: JWS13_41535.
- Glycerol => sn-Glycerol 3-phosphate. ATP + Glycerol <=> ADP + sn-Glycerol 3-phosphate (R00847, EC 2.7.1.30). Catalysed by glycerol kinase: glpK (JWS13_09830).
- 1,2-Diacyl-sn-glycerol => Phosphatidate. ATP + 1,2-Diacyl-sn-glycerol <=> ADP + Phosphatidate (R02240, EC 2.7.1.107). Catalysed by diacylglycerol kinase (ATP): JWS13_16580.
- Digalactosyl-diacylglycerol => 1,2-Diacyl-3-beta-D-galactosyl-sn-glycerol. Digalactosyl-diacylglycerol + H2O <=> 1,2-Diacyl-3-beta-D-galactosyl-sn-glycerol + D-Galactose (R04470, EC 3.2.1.22). Catalysed by alpha-galactosidase: JWS13_14120.
- Glycerone => Glycerone phosphate. Phosphoenolpyruvate + Glycerone <=> Pyruvate + Glycerone phosphate (R01012, EC 2.7.1.121). Catalysed by phosphoenolpyruvate---glycerone phosphotransferase subunit DhaL: dhaL (JWS13_29035).
- D-Glyceraldehyde <=> D-Glycerate. D-Glyceraldehyde + NAD+ + H2O <=> D-Glycerate + NADH + H+ (R01752, EC 1.2.1.3). Catalysed by aldehyde dehydrogenase (NAD+): JWS13_05020, JWS13_14980, JWS13_15070, JWS13_16185, JWS13_18680, JWS13_19450, JWS13_19870, JWS13_28055, JWS13_28260, JWS13_28350, JWS13_28355, JWS13_28445, JWS13_28680, JWS13_28710, JWS13_28835, JWS13_30585, JWS13_31365, JWS13_32505, JWS13_32675, JWS13_35050, JWS13_37040, JWS13_42505.
- D-Glycerate => 2-Phospho-D-glycerate. D-Glycerate + ATP <=> 2-Phospho-D-glycerate + ADP (R08572, EC 2.7.1.165). Catalysed by glycerate 2-kinase: JWS13_04865, JWS13_14830, JWS13_29060, JWS13_32080, JWS13_40505.
- Glycerol <=> D-Glyceraldehyde. Glycerol + NADP+ <=> D-Glyceraldehyde + NADPH + H+ (R01041, EC 1.1.1.2). Catalysed by alcohol dehydrogenase (NADP+): JWS13_32515, JWS13_34780.
